Organism: Jeotgalibacillus proteolyticus. Proteins placed by automatic annotation (unreviewed entries).

Member: N-acetylmuramic acid 6-phosphate etherase (EC 4.2.1.126). Genes: murQ (C4B60_14850, A0A2S5GAD3)
  N-acetyl-D-muramate 6-phosphate + H2O = N-acetyl-D-glucosamine 6-phosphate + (R)-lactate [RHEA:26410]

Pathway: N-acetylmuramate degradation (amino-sugar metabolism) in Jeotgalibacillus proteolyticus.
